Protein biosynthesis > ribosome biogenesis > small ribosomal subunit (SSU) > SSU processome > pre-40S ribosomal subunit nuclear assembly > UtpA module > assembly factor (SWA1)
Fragaria vesca, MapMan bin assignment (PLAZA 5.0)

Identifier: 17.1.3.2.1.2.3
Parent bin: Protein biosynthesis > ribosome biogenesis > small ribosomal subunit (SSU) > SSU processome > pre-40S ribosomal subunit nuclear assembly > UtpA module

Genes assigned to this bin (1):
- FvH4_5g25500
